Ether lipid biosynthesis in Pardalotus punctatus

Class: Glycerolipid metabolism. Proteins placed by automatic annotation (unreviewed entries).

Member: alkylglycerone-phosphate synthase (EC 2.5.1.26). Genes: Agps_2 (PARPUN_R07656, A0A7L3ILQ4), Agps_1 (PARPUN_R07655, A0A7L3IPV6), Agps_0 (PARPUN_R07654, A0A7L3ISB1)
  a long chain fatty alcohol + a 1-acylglycerone 3-phosphate = a 1-O-alkylglycerone 3-phosphate + a long-chain fatty acid + H(+) [RHEA:36171]
